Glycerol degradation via glycerol kinase pathway in Cuculus canorus

Class: Polyol metabolism. Proteins placed by automatic annotation (unreviewed entries).

Other members. Genes: N303_11456 (A0A091FKT5), N303_02438 (A0A091GEX7)
